Apoptosis - fly - Arvicanthis niloticus (African grass rat)
KEGG pathway anu04214
Organism: Arvicanthis niloticus (African grass rat) (Eukaryotes > Animals > Mammals > Rodents)
Projected from a reference pathway through KEGG orthologs, so not all of it need apply to this organism.
Class: Cellular Processes > Cell growth and death

## Interactions and regulation (reference wiring, genes placed by orthology)
  Key: -> activation, -| inhibition, => induced expression, =| repressed expression, --- binding, -+- dissociation, ..> indirect effect, -/- lost interaction, ... state change.
  Elf4/Elf1/Elf2 => Casp7
  Prdx4/Prdx2 -| Xiap
  Xiap -| Casp7; Traf4
  Casp7 -| Btf3/117707123 [EGD1]; Lmnb2/Lmnb1; Eif5/117724878 [EIF5]; Parp1
  Traf4 -> Map3k5
  Map3k5 -> Mapk8/Mapk9 (indirect effect)
  Mapk8/Mapk9 -> Jun (phosphorylation)
  Jun => Dusp10
  Dusp10 -| Mapk8/Mapk9
  Eif2ak3 -> Atf4
  Atf4 -| Xiap (repression)
  Htra2 -| Xiap
  Casp8 -> Casp7
  Egfr -> Kras
  Kras -> Braf
  Braf -> Mapk3/Mapk1
  the complex of Stk3 + Sav1 + Lats1/Lats2 -| Xiap (repression)
  Atm -> Tp63
  Atr -> Tp63
  Traf6 -> the complex of Tab2 + Map3k7
  Map3k7 -> Map2k7 (phosphorylation)
  Map2k7 -> Mapk8/Mapk9 (phosphorylation)

## Genes
  Btf3 (117700571): transcription factor BTF3 isoform X1 [K01527]
  117707123: transcription factor BTF3-like isoform X1 [K01527]
  Apaf1 (117696384): apoptotic protease-activating factor 1 [K02084]
  Apaf1 (143436070): apoptotic protease-activating factor [K02084]
  Bok (117722687): Bcl-2-related ovarian killer protein [K02561]
  Traf6 (117703656): TNF receptor-associated factor 6 [K03175; EC 2.3.2.27]
  Eif5 (117697131): eukaryotic translation initiation factor 5 [K03262]
  117724878: eukaryotic translation initiation factor 5-like [K03262]
  Eif5 (143436746): translation initiation factor 5 [K03262]
  Prdx4 (117694390): peroxiredoxin-4 isoform X1 [K03386; EC 1.11.1.24]
  Prdx2 (117723048): peroxiredoxin-2 [K03386; EC 1.11.1.24]
  Egfr (117712744): epidermal growth factor receptor [K04361; EC 2.7.10.1]
  Braf (117721084): serine/threonine-protein kinase B-raf isoform X10 [K04365; EC 2.7.11.1]
  Mapk3 (117693439): mitogen-activated protein kinase 3 [K04371; EC 2.7.11.24]
  Mapk1 (117717711): mitogen-activated protein kinase 1 [K04371; EC 2.7.11.24]
  Atf4 (117719125): cyclic AMP-dependent transcription factor ATF-4 [K04374]
  Casp7 (117696275): caspase-7 [K04397; EC 3.4.22.60]
  Casp8 (117704983): caspase-8 [K04398; EC 3.4.22.61]
  Tab2 (117700141): TGF-beta-activated kinase 1 and MAP3K7-binding protein 2 [K04404]
  Tab2 (143440143): TAK1-binding protein 2 [K04404]
  Stk3 (117719155): serine/threonine-protein kinase 3 isoform X1 [K04412]
  Map3k5 (117701010): mitogen-activated protein kinase kinase kinase 5 [K04426; EC 2.7.11.25]
  Map3k5 (143441024): mitogen-activated protein kinase kinase kinase 5 isoform X1 [K04426; EC 2.7.11.25]
  Map3k7 (117698575): mitogen-activated protein kinase kinase kinase 7 isoform X1 [K04427; EC 2.7.11.25]
  Map3k7 (143438461): mitogen-activated protein kinase kinase kinase 7 isoform X1 [K04427; EC 2.7.11.25]
  Map2k7 (117697775): dual specificity mitogen-activated protein kinase kinase 7 isoform X1 [K04431; EC 2.7.12.2]
  Map2k7 (143438140): dual specificity mitogen-activated protein kinase kinase 7 isoform X1 [K04431; EC 2.7.12.2]
  Mapk8 (117705037): mitogen-activated protein kinase 8 isoform X1 [K04440; EC 2.7.11.24]
  Mapk9 (117709966): mitogen-activated protein kinase 9 isoform X1 [K04440; EC 2.7.11.24]
  Jun (117709069): transcription factor AP-1 [K04448]
  Xiap (117694154): E3 ubiquitin-protein ligase XIAP [K04725; EC 2.3.2.27]
  Aifm1 (117694841): apoptosis-inducing factor 1, mitochondrial isoform X1 [K04727; EC 1.-.-.-]
  Atm (117699494): serine-protein kinase ATM [K04728; EC 2.7.11.1]
  Atm (143439208): serine-protein kinase ATM isoform X1 [K04728; EC 2.7.11.1]
  Tspo (117718421): translocator protein [K05770]
  Mfn2 (117708335): mitofusin-2 [K06030; EC 3.6.5.-]
  Atr (117693267): serine/threonine-protein kinase ATR [K06640; EC 2.7.11.1]
  Lmnb2 (117696618): lamin-B2 [K07611]
  Lmnb1 (117719592): lamin-B1 [K07611]
  Kras (117714902): GTPase KRas isoform X1 [K07827]
  Rhot1 (117710182): mitochondrial Rho GTPase 1 isoform X1 [K07870; EC 3.6.5.-]
  Htra2 (117715331): serine protease HTRA2, mitochondrial [K08669; EC 3.4.21.108]
  117700217: cytochrome c [K08738]
  117701548: cytochrome c [K08738]
  117704117: cytochrome c [K08738]
  117717119: cytochrome c [K08738]
  Cycs (117720836): cytochrome c [K08738]
  Lats1 (117700156): serine/threonine-protein kinase LATS1 [K08791; EC 2.7.11.1]
  Lats2 (117705986): serine/threonine-protein kinase LATS2 isoform X1 [K08791; EC 2.7.11.1]
  Lats1 (143440133): serine/threonine-protein kinase LATS1 isoform X1 [K08791; EC 2.7.11.1]
  Eif2ak3 (117715254): eukaryotic translation initiation factor 2-alpha kinase 3 isoform X1 [K08860; EC 2.7.11.1]
  Elf4 (117695433): ETS-related transcription factor Elf-4 [K09428]
  Elf1 (117705056): ETS-related transcription factor Elf-1 isoform X1 [K09428]
  Elf2 (117706931): ETS-related transcription factor Elf-2 isoform X1 [K09428]
  Traf4 (117711719): TNF receptor-associated factor 4 [K09848]
  Tp63 (117717740): tumor protein 63 isoform X3 [K10149]
  Birc6 (117716825): dual E2 ubiquitin-conjugating enzyme/E3 ubiquitin-protein ligase BIRC6 isoform X8 [K10586; EC 2.3.2.23]
  Sav1 (117716900): scaffold protein salvador [K16686]
  Dnm1l (117717873): dynamin-1-like protein isoform X1 [K17065; EC 3.6.5.5]
  Dusp10 (117716531): dual specificity protein phosphatase 10 [K20216; EC 3.1.3.16, 3.1.3.48]
  Parp1 (117721518): poly [ADP-ribose] polymerase 1 [K24070; EC 2.4.2.30]
